Exchange and demand reactions in Zymoseptoria brevis
Subsystem of Zymoseptoria_brevis_gca_000966595.ASM96659v1-M-810.5470989025537 (icakin/zt-temperature-prothioconazole), a genome-scale metabolic model of Zymoseptoria brevis. It holds 63 reactions.

Boundary reactions, extracellular, leaves the system: (2-hydroxyphenyl)acetate; (4-hydroxyphenyl)acetate; glycine betaine; inosine; 3-(methylthio)propionate; xanthosine; butyrate; (9Z,12Z,15Z)-alpha-linolenate; S-adenosyl-4-methylthio-2-oxobutanoate; siroheme(8-); heme O; octanoate; neurosporaxanthin; pseudouridine; 3-methyl-2-butenal; guaiacol; ceramide D (C26); meso-butane-2,3-diol; 2-oxobutanoate; 5S,8R-DiHODE; N-acetyl-D-glucosamine; alpha-D-galactosyl-(1->3)-1D-myo-inositol; 3-beta-D-galactosyl-sn-glycerol; (R,R)-butane-2,3-diol; carbon dioxide; epimelibiose; ethylene glycol; ethanol; D-fructose; glycolaldehyde; D-glucopyranuronate; reduced glutathione; homogentisate; 3-(indol-3-yl)pyruvate; D-mannose; melibiitol; D-mannitol; nitrate; tetrahydropteroyltri-L-glutamate(4-); propionate; (-)-quinate; D-ribitol; D-sorbitol; L-sorbopyranose; alpha,alpha-trehalose; Urate C5H4N4O3; vinylbenzene; O-phosphonato-L-serine; 2-dehydro-D-gluconate; diphosphate(3-); hexadecanal; N-acetyl-L-glutamate(2-).

Boundary reactions, cytosol, leaves the system: ash 1 g; biomass 1 gDCW.

Boundary reactions, extracellular, both ways: ash 1 g; hydrogenphosphate; iron(2+); alpha-D-glucose; water; ammonium; dioxygen; sulfate; H+.